A KEGG organism pathway
Organism: Selaginella moellendorffii (Eukaryotes > Plants > other Vascular plants > Ferns)
Genes are placed on KEGG's reference pathway by orthology. The organism may not use every step.

[Interactions and regulation (reference wiring, genes placed by orthology)]
* SELMODRAFT_171199 [RAPTOR] group (SELMODRAFT_171199 [RAPTOR], SELMODRAFT_183380 [RAPTOR], SELMODRAFT_186642 [RAPTOR], SELMODRAFT_424341 [RAPTOR]) binds TOR-1/TOR-2.
* TOR-1/TOR-2 binds SELMODRAFT_163404 [MLST8]/SELMODRAFT_233900 [MLST8].
* The complex of SELMODRAFT_171199 [RAPTOR] group + TOR-1/TOR-2 + SELMODRAFT_163404 [MLST8]/SELMODRAFT_233900 [MLST8] inhibits the complex of SELMODRAFT_268528 [ULK2] + SELMODRAFT_404290 [ATG13]/SELMODRAFT_438134 [ATG13] + SELMODRAFT_141195 [ATG11] group (SELMODRAFT_141195 [ATG11], SELMODRAFT_182539 [ATG11], SELMODRAFT_185518 [ATG11], SELMODRAFT_79145 [ATG11]) + SELMODRAFT_423950 [ATG101]/SELMODRAFT_446437 [ATG101] by phosphorylation.
* The complex of SELMODRAFT_171199 [RAPTOR] group + TOR-1/TOR-2 + SELMODRAFT_163404 [MLST8]/SELMODRAFT_233900 [MLST8] activates SELMODRAFT_130759 [IGBP1]/SELMODRAFT_170162 [IGBP1].
* SELMODRAFT_130759 [IGBP1]/SELMODRAFT_170162 [IGBP1] activates SELMODRAFT_175936 [PPP2C] group (SELMODRAFT_175936 [PPP2C], SELMODRAFT_178363 [PPP2C], SELMODRAFT_228841 [PPP2C], SELMODRAFT_270568 [PPP2C]).
* SELMODRAFT_175936 [PPP2C] group inhibits the complex of SELMODRAFT_268528 [ULK2] + SELMODRAFT_404290 [ATG13]/SELMODRAFT_438134 [ATG13] + SELMODRAFT_141195 [ATG11] group + SELMODRAFT_423950 [ATG101]/SELMODRAFT_446437 [ATG101] by dephosphorylation.
* SELMODRAFT_268528 [ULK2] activates SELMODRAFT_404290 [ATG13]/SELMODRAFT_438134 [ATG13].
* SELMODRAFT_404290 [ATG13]/SELMODRAFT_438134 [ATG13] binds SELMODRAFT_423950 [ATG101]/SELMODRAFT_446437 [ATG101] and SELMODRAFT_141195 [ATG11] group.
* SELMODRAFT_141195 [ATG11] group binds SELMODRAFT_423950 [ATG101]/SELMODRAFT_446437 [ATG101].
* SELMODRAFT_118849 [PIK3C3] group (SELMODRAFT_118849 [PIK3C3], SELMODRAFT_129115 [PIK3C3], SELMODRAFT_268853 [PIK3C3], SELMODRAFT_97360 [PIK3C3]) activates 1-Phosphatidyl-D-myo-inositol by phosphorylation.
* SELMODRAFT_415118 [ATG10L]/SELMODRAFT_427606 [ATG10L] activates SELMODRAFT_38954 [ATG12]/SELMODRAFT_38956 [ATG12].
* SELMODRAFT_136904 [ATG5]/SELMODRAFT_92777 [ATG5] binds SELMODRAFT_38954 [ATG12]/SELMODRAFT_38956 [ATG12].
* SELMODRAFT_131447 [ATG16L1]/SELMODRAFT_268258 [ATG16L1] binds the complex of SELMODRAFT_38954 [ATG12]/SELMODRAFT_38956 [ATG12] + SELMODRAFT_136904 [ATG5]/SELMODRAFT_92777 [ATG5].
* The complex of SELMODRAFT_131447 [ATG16L1]/SELMODRAFT_268258 [ATG16L1] + SELMODRAFT_38954 [ATG12]/SELMODRAFT_38956 [ATG12] + SELMODRAFT_136904 [ATG5]/SELMODRAFT_92777 [ATG5] indirectly activates SELMODRAFT_109593 [GABARAP] group (SELMODRAFT_109593 [GABARAP], SELMODRAFT_129901 [GABARAP], SELMODRAFT_156815 [GABARAP], SELMODRAFT_159424 [GABARAP], SELMODRAFT_166976 [GABARAP], SELMODRAFT_233421 [GABARAP]).
* The complex of SELMODRAFT_131447 [ATG16L1]/SELMODRAFT_268258 [ATG16L1] + SELMODRAFT_38954 [ATG12]/SELMODRAFT_38956 [ATG12] + SELMODRAFT_136904 [ATG5]/SELMODRAFT_92777 [ATG5] activates SELMODRAFT_119789 [ATG3]/SELMODRAFT_97230 [ATG3].
* SELMODRAFT_119789 [ATG3]/SELMODRAFT_97230 [ATG3] activates SELMODRAFT_109593 [GABARAP] group.
* SELMODRAFT_54035 [ATG4]/SELMODRAFT_54753 [ATG4] activates SELMODRAFT_109593 [GABARAP] group.
* SELMODRAFT_54035 [ATG4]/SELMODRAFT_54753 [ATG4] inhibits the complex of SELMODRAFT_109593 [GABARAP] group + Phosphatidylethanolamine.
* SELMODRAFT_164297 [ATG7]/SELMODRAFT_87100 [ATG7] activates SELMODRAFT_38954 [ATG12]/SELMODRAFT_38956 [ATG12] and SELMODRAFT_109593 [GABARAP] group.

[Genes]
* SELMODRAFT_171199: hypothetical protein [K07204]
* SELMODRAFT_183380: hypothetical protein [K07204]
* SELMODRAFT_186642: hypothetical protein [K07204]
* SELMODRAFT_424341: hypothetical protein [K07204]
* TOR-1 (SELMODRAFT_413509): hypothetical protein [K07203; EC 2.7.11.1]
* TOR-2 (SELMODRAFT_449361): hypothetical protein [K07203; EC 2.7.11.1]
* SELMODRAFT_163404: hypothetical protein [K08266]
* SELMODRAFT_233900: hypothetical protein [K08266]
* SELMODRAFT_268528: hypothetical protein [K08269; EC 2.7.11.1]
* SELMODRAFT_404290: hypothetical protein [K08331]
* SELMODRAFT_438134: hypothetical protein [K08331]
* SELMODRAFT_423950: hypothetical protein [K19730]
* SELMODRAFT_446437: hypothetical protein [K19730]
* SELMODRAFT_141195: hypothetical protein [K08330]
* SELMODRAFT_182539: hypothetical protein [K08330]
* SELMODRAFT_185518: hypothetical protein [K08330]
* SELMODRAFT_79145: hypothetical protein [K08330]
* SELMODRAFT_130759: hypothetical protein [K17606]
* SELMODRAFT_170162: hypothetical protein [K17606]
* SELMODRAFT_175936: hypothetical protein [K04382; EC 3.1.3.16]
* SELMODRAFT_178363: hypothetical protein [K04382; EC 3.1.3.16]
* SELMODRAFT_228841: hypothetical protein [K04382; EC 3.1.3.16]
* SELMODRAFT_270568: hypothetical protein [K04382; EC 3.1.3.16]
* SELMODRAFT_50959: hypothetical protein [K17907]
* SELMODRAFT_50960: hypothetical protein [K17907]
* SELMODRAFT_113891: hypothetical protein [K17906]
* SELMODRAFT_116903: hypothetical protein [K17906]
* SELMODRAFT_176503: hypothetical protein [K17908]
* SELMODRAFT_233351: hypothetical protein [K17908]
* SELMODRAFT_121480: hypothetical protein [K08334]
* SELMODRAFT_94233: hypothetical protein [K08334]
* SELMODRAFT_118849: hypothetical protein [K00914; EC 2.7.1.137]
* SELMODRAFT_129115: hypothetical protein [K00914; EC 2.7.1.137]
* SELMODRAFT_268853: hypothetical protein [K00914; EC 2.7.1.137]
* SELMODRAFT_97360: hypothetical protein [K00914; EC 2.7.1.137]
* SELMODRAFT_176669: hypothetical protein [K08333; EC 2.7.11.1]
* SELMODRAFT_230900: hypothetical protein [K08333; EC 2.7.11.1]
* SELMODRAFT_38954: hypothetical protein [K08336]
* SELMODRAFT_38956: hypothetical protein [K08336]
* SELMODRAFT_136904: hypothetical protein [K08339]
* SELMODRAFT_92777: hypothetical protein [K08339]
* SELMODRAFT_131447: hypothetical protein [K17890]
* SELMODRAFT_268258: hypothetical protein [K17890]
* SELMODRAFT_164297: hypothetical protein [K08337]
* SELMODRAFT_87100: hypothetical protein [K08337]
* SELMODRAFT_415118: hypothetical protein [K17888]
* SELMODRAFT_427606: hypothetical protein [K17888]
* SELMODRAFT_119789: hypothetical protein [K08343]
* SELMODRAFT_97230: hypothetical protein [K08343]
* SELMODRAFT_109593: hypothetical protein [K08341]
* SELMODRAFT_129901: hypothetical protein [K08341]
* SELMODRAFT_156815: hypothetical protein [K08341]
* SELMODRAFT_159424: hypothetical protein [K08341]
* SELMODRAFT_166976: hypothetical protein [K08341]
* SELMODRAFT_233421: hypothetical protein [K08341]
* SELMODRAFT_54035: hypothetical protein [K08342; EC 3.4.22.-]
* SELMODRAFT_54753: hypothetical protein [K08342; EC 3.4.22.-]

Name of this pathway: Autophagy - other - Selaginella moellendorffii
KEGG pathway smo04136
Class: Cellular Processes > Transport and catabolism

Autophagy is a degradative pathway for the removal of cytoplasmic materials in eukaryotic cells, and is characterized by the formation of a double-membrane structure called the autophagosome, either in a housekeeping capacity or during stress and senescence. The process of autophagy could be divided into several stages: induction, vesicle nucleation, elongation and closure, and fusion and digestion. Most essential autophagic machineries are conserved throughout eukaryotes (see map04140 for animals and map04138 for fungi). This map is for other eukaryotes including plants and protists, where autophagy related genes (ATGs) play similar roles in the life cycle. However, autophagy has been relatively less studied in lower eukaryotes.
